One subsystem of EMBL GEMs Kosmotoga pacifica SLHLJ1, a genome-scale metabolic model of Kosmotoga pacifica SLHLJ1: 65 reactions and 57 genes.
The model file names no subsystems; reactions are grouped by the subsystem or pathway that their identifiers have in BiGG, VMH, KEGG or MetaCyc, so a group may be only a fragment of its pathway.

- Acetoacetate + Acetyl-CoA → Acetoacetyl-CoA + Acetate in the cytosol. Acetyl-CoA:acetoacetyl-CoA transferase (EC 2.8.3.8), encoded by WP_047754644.1 and WP_047754645.1.
- N-acetylmuramate 6-phosphate + H2O → N-Acetyl-D-glucosamine 6-phosphate + D-Lactate in the cytosol. N-acetylmuramate 6-phosphate hydrolase (EC 4.2.1.126), encoded by WP_082128574.1.
- N-Acetyl-D-glucosamine 6-phosphate + H2O → Acetate + D-Glucosamine 6-phosphate in the cytosol. N-acetylglucosamine-6-phosphate deacetylase (EC 3.5.1.25), encoded by WP_047755477.1.
- D-Glucosamine 6-phosphate + H2O → D-Fructose 6-phosphate + Ammonium in the cytosol. Glucosamine-6-phosphate deaminase (EC 3.5.99.6), encoded by WP_047754522.1.
- D-Fructose 6-phosphate + H2O → D-Fructose + Phosphate in the cytosol. D-fructose 6-phosphate phosphatase, encoded by WP_047755275.1.
- ATP + D-Fructose → ADP + D-Fructose 6-phosphate + H+ in the cytosol. Hexokinase (D-fructose:ATP) (EC 2.7.1.4), encoded by WP_047754184.1 or WP_047754897.1 or WP_053001311.1.
- D-Mannose 6-phosphate ⇌ D-Fructose 6-phosphate in the cytosol. Mannose-6-phosphate isomerase (EC 5.3.1.8), encoded by WP_047753635.1.
- D-Glyceraldehyde + H+ + NADH ⇌ Glycerol + NAD+ in the cytosol. Alcohol dehydrogenase (glycerol) (EC 1.1.1.72), encoded by WP_047753884.1 and WP_047754141.1.
- ATP + Glycerol → ADP + Glycerol 3-phosphate + H+ in the cytosol. Glycerol kinase (EC 2.7.1.30), encoded by WP_047754470.1.
- Glycerol 3-phosphate + NADP+ ⇌ Dihydroxyacetone phosphate + H+ + NADPH in the cytosol. Glycerol-3-phosphate dehydrogenase (NADP) (EC 1.1.1.94), encoded by WP_047753612.1.
- Dihydroxyacetone phosphate + H2O → Dihydroxyacetone + Phosphate in the cytosol. Alkaline phosphatase (EC 3.1.3.2), encoded by WP_047754650.1.
- L-Fuculose 1-phosphate ⇌ Dihydroxyacetone phosphate + L-Lactaldehyde in the cytosol. L-fuculose 1-phosphate aldolase (EC 4.1.2.17), encoded by WP_047754177.1.
- L-Rhamnulose 1-phosphate ⇌ Dihydroxyacetone phosphate + L-Lactaldehyde in the cytosol. Rhamnulose-1-phosphate aldolase (EC 4.1.2.19), no gene assigned.
- D-Tagatose 1,6-biphosphate ⇌ Dihydroxyacetone phosphate + Glyceraldehyde 3-phosphate in the cytosol. Tagatose-bisphosphate aldolase (EC 4.1.2.40), no gene assigned.
- H2O + L-Lactaldehyde + NAD+ → 2 H+ + L-Lactate + NADH in the cytosol. Lactaldehyde dehydrogenase (EC 1.2.1.22), no gene assigned.
- Glycerol 3-phosphate + H2O → Glycerol + Phosphate in the cytosol. Glycerol-3-phosphatase (EC 3.1.3.21), encoded by WP_047755275.1.
- Allantoate + 2 H+ + 2 H2O → CO2 + 2 Ammonium + (-)-Ureidoglycolate in the cytosol. Allantoate amidohydrolase (EC 3.5.3.9), no gene assigned.
- D Arabinose ⇌ D-Ribulose in the cytosol. L-fucose isomerase (EC 5.3.1.3), encoded by WP_047755350.1.
- L-Arabinose ⇌ L-Ribulose in the cytosol. L-arabinose isomerase (EC 5.3.1.4), no gene assigned.
- ATP + L-Ribulose → ADP + H+ + L-Ribulose 5-phosphate in the cytosol. L-ribulokinase (L-ribulose) (EC 2.7.1.16), encoded by WP_047754186.1.
- L-Ribulose 5-phosphate ⇌ D-Xylulose 5-phosphate in the cytosol. L-ribulose-phosphate 4-epimerase (EC 5.1.3.4), no gene assigned.
- Acetyl-CoA + Butyrate (n-C4:0) → Acetate + Butanoyl-CoA in the cytosol. Acetyl-CoA:butyrate-CoA transferase (EC 2.8.3.8), encoded by WP_047754644.1 and WP_047754645.1.
- H2O + Cyclic diguanosine monophosphate → H+ + 5-Phosphoguanylyl(3->5)guanosine in the cytosol. 3,5-cyclic-nucleotide phosphodiesterase, encoded by WP_047755447.1 or WP_053001090.1 or WP_053001219.1 or WP_053001262.1 or WP_053001272.1 or WP_082128422.1.
- ATP + Deoxyribose → 2-Deoxy-D-ribose 5-phosphate + ADP + H+ in the cytosol. Deoxyribokinase (EC 2.7.1.15), encoded by WP_047754633.1 or WP_047754800.1.
- 2-Deoxy-D-ribose 5-phosphate → Acetaldehyde + Glyceraldehyde 3-phosphate in the cytosol. Deoxyribose-phosphate aldolase (EC 4.1.2.4), encoded by WP_047753678.1.
- 2-Deoxy-D-ribose 1-phosphate ⇌ 2-Deoxy-D-ribose 5-phosphate in the cytosol. Phosphopentomutase 2 (deoxyribose) (EC 5.4.2.7), encoded by WP_047753646.1.
- L-Fucose ⇌ L-fuculose in the cytosol. L-fucose isomerase (EC 5.3.1.3), encoded by WP_082128458.1.
- ATP + L-fuculose → ADP + L-Fuculose 1-phosphate + H+ in the cytosol. L-fuculokinase (EC 2.7.1.51), no gene assigned.
- H2O + Sucrose 6-phosphate → D-Fructose + D-Glucose 6-phosphate in the cytosol. Beta-fructofuranosidase (EC 3.2.1.26), no gene assigned.
- D-Glucose 1-phosphate ⇌ D-Glucose 6-phosphate in the cytosol. Phosphoglucomutase (EC 5.4.2.5), no gene assigned.
- ATP + D-Fructose 1-phosphate → ADP + D-Fructose 1,6-bisphosphate + H+ in the cytosol. Fructose-1-phosphate kinase (EC 2.7.1.56), encoded by WP_047755262.1.
- H2O + Melibiose → D-Galactose + D-Glucose in the cytosol. A-galactosidase (melibiose) (EC 3.2.1.22), encoded by WP_047754890.1 or WP_053001199.1.
- ATP + D-Galactose ⇌ ADP + Alpha-D-Galactose 1-phosphate + H+ in the cytosol. Galactokinase (EC 2.7.1.6), encoded by WP_047754782.1.
- Galactitol 1-phosphate + NAD+ ⇌ H+ + NADH + D-Tagatose 6-phosphate in the cytosol. Galactitol-1-phosphate dehydrogenase (EC 1.1.1.251, 1.1.1.), no gene assigned.
- ATP + D-Tagatose 6-phosphate → ADP + H+ + D-Tagatose 1,6-biphosphate in the cytosol. Phosphofructokinase (EC 2.7.1.56), encoded by WP_047753671.1 or WP_047754607.1.
- H+ + Hydroxypyruvate + NADH → (R)-Glycerate + NAD+ in the cytosol. Hydroxypyruvate reductase (NADH) (EC 1.1.1.81), encoded by WP_047754456.1 or WP_047755298.1.
- Acetyl-CoA + Hexanoate (n-C6:0) → Acetate + Hexanoyl-CoA (n-C6:0CoA) in the cytosol. Acetyl-CoA:hexanoate-CoA transferase (EC 2.8.3.8), encoded by WP_047754644.1 and WP_047754645.1.
- Myo-Inositol + NADP+ ⇌ H+ + NADPH + 2-Inosose in the cytosol. Ketoinositol reductase, encoded by WP_047754554.1.
- H2O + Maltoheptaose → D-Glucose + Maltohexaose in the cytosol. Maltodextrin glucosidase (maltoheptaose) (EC 3.2.1.20), encoded by WP_047754401.1 or WP_047754733.1 or WP_047754890.1.
- H2O + Maltohexaose → D-Glucose + Maltopentaose in the cytosol. Maltodextrin glucosidase (maltohexaose) (EC 3.2.1.20), encoded by WP_047754401.1 or WP_047754733.1 or WP_047754890.1.
- H2O + Maltopentaose → D-Glucose + Maltotetraose in the cytosol. Maltodextrin glucosidase (maltopentaose) (EC 3.2.1.74), encoded by WP_047754401.1 or WP_047754733.1 or WP_047754890.1.
- H2O + Maltotetraose → D-Glucose + Maltotriose in the cytosol. Maltodextrin glucosidase (maltotetraose), encoded by WP_047754048.1 or WP_047754401.1 or WP_047754733.1 or WP_047754890.1.
- H2O + Maltotriose → D-Glucose + Maltose in the cytosol. Maltodextrin glucosidase (maltotriose) (EC 3.2.1.20), encoded by WP_047754048.1 or WP_047754401.1 or WP_047754733.1 or WP_047754890.1.
- Maltopentaose + Phosphate ⇌ D-Glucose 1-phosphate + Maltotetraose in the cytosol. Maltodextrin phosphorylase (maltopentaose) (EC 2.4.1.1), no gene assigned.
- Maltohexaose + Phosphate ⇌ D-Glucose 1-phosphate + Maltopentaose in the cytosol. Maltodextrin phosphorylase (maltohexaose) (EC 2.4.1.1), no gene assigned.
- Maltoheptaose + Phosphate ⇌ D-Glucose 1-phosphate + Maltohexaose in the cytosol. Maltodextrin phosphorylase (maltoheptaose) (EC 2.4.1.1), no gene assigned.
- Succinyl-CoA → (R)-Methylmalonyl-CoA in the cytosol. Methylmalonyl-CoA mutase (EC 5.4.99.2), encoded by WP_047754356.1 and WP_047754357.1.
- (R)-Methylmalonyl-CoA ⇌ (S)-Methylmalonyl-CoA in the cytosol. Methylmalonyl-CoA epimerase (EC 5.1.99.1), encoded by WP_047754359.1.
- H+ + (S)-Methylmalonyl-CoA → CO2 + Propanoyl-CoA in the cytosol. Methylmalonyl-CoA decarboxylase (EC 4.1.1.9), no gene assigned.
- 2-Oxobutanoate + CoA + Ferredoxin (oxidized form 4:2) ⇌ CO2 + H+ + Propanoyl-CoA + Ferredoxin (reduced form 4:2) in the cytosol. Pyruvate synthase, encoded by WP_047755288.1 and WP_047755289.1 and WP_047755290.1 and WP_047755291.1.
- 4-Methyl-2-oxopentanoate + CoA + Ferredoxin (oxidized form 4:2) ⇌ CO2 + H+ + Isovaleryl-CoA + Ferredoxin (reduced form 4:2) in the cytosol. 4-methyl-2-oxopentaoate dehydrogenase (ferredoxin), encoded by WP_047755288.1 and WP_047755289.1 and WP_047755290.1 and WP_047755291.1.
- 3-Methyl-2-oxobutanoate + CoA + Ferredoxin (oxidized form 4:2) ⇌ CO2 + H+ + Isobutyryl-CoA + Ferredoxin (reduced form 4:2) in the cytosol. 3-methyl-2-oxobutanoate dehydrogenase (ferredoxin), encoded by WP_047755288.1 and WP_047755289.1 and WP_047755290.1 and WP_047755291.1.
- (S)-3-Methyl-2-oxopentanoate + CoA + Ferredoxin (oxidized form 4:2) ⇌ CO2 + H+ + 2-Methylbutanoyl-CoA + Ferredoxin (reduced form 4:2) in the cytosol. 3-methyl-2-oxopentanoate dehydrogenase (ferredoxin), encoded by WP_047755288.1 and WP_047755289.1 and WP_047755290.1 and WP_047755291.1.
- Succinyl-CoA + 3-Methylbutanoic acid ⇌ Succinate + Isovaleryl-CoA in the cytosol. 3-oxoacid CoA-transferase (Succinyl-CoA: 3-methylbutanoate), encoded by WP_047753741.1.
- 2-Phosphoglycolate + H2O → Glycolate + Phosphate in the cytosol. Phosphoglycolate phosphatase (EC 3.1.3.18), encoded by WP_047753794.1.
- D-Mannose 1-phosphate ⇌ D-Mannose 6-phosphate in the cytosol. Phosphomannomutase (EC 5.4.2.8), encoded by WP_047755007.1.
- H2O + D-Mannose 6-phosphate → D-Mannose + Phosphate in the cytosol. Mannose 6-phosphate phosphatase, encoded by WP_047755275.1.
- Alpha-D-Ribose 1-phosphate ⇌ Alpha-D-Ribose 5-phosphate in the cytosol. Phosphopentomutase (EC 5.4.2, 5.4.2.2, 5.4.2.7), encoded by WP_047753646.1.
- H2O + Alpha-D-Ribose 5-phosphate → Phosphate + D-Ribose in the cytosol. Ribose 5-phosphate phosphatase, encoded by WP_047755275.1.
- ATP + D-Ribose → ADP + H+ + Alpha-D-Ribose 5-phosphate in the cytosol. Ribokinase (EC 2.7.1.15), encoded by WP_047754206.1 or WP_047754633.1 or WP_047754800.1 or WP_047755098.1 or WP_053001270.1.
- L-Rhamnose ⇌ L-Rhamnulose in the cytosol. L-rhamnose isomerase (EC 5.3.1.14), no gene assigned.
- ATP + L-Rhamnulose → ADP + H+ + L-Rhamnulose 1-phosphate in the cytosol. Rhamnulokinase (EC 2.7.1.5), encoded by WP_047754185.1.
- H2O + Sucrose → D-Fructose + D-Glucose in the cytosol. Sucrose hydrolyzing enzyme (EC 3.2.1.48), encoded by WP_047754733.1.
- H2O + Alpha,alpha'-Trehalose 6-phosphate → D-Glucose 6-phosphate + D-Glucose in the cytosol. Trehalose-6-phosphate hydrolase (EC 3.2.1.93), encoded by WP_047754733.1.
- UDPglucose ⇌ UDPgalactose in the cytosol. UDPglucose 4-epimerase (EC 5.1.3.2), encoded by WP_047753903.1 or WP_047754579.1.

Subsystem: Alternate Carbon Metabolism